Phosphate and sulfur in Xiangella phaseoli CGMCC 4 7038
Subsystem of EMBL GEMs Xiangella phaseoli CGMCC 4 7038, a genome-scale metabolic model of Xiangella phaseoli CGMCC 4 7038. It holds 7 reactions and 1 gene.
The model file names no subsystems; reactions are grouped by the subsystem or pathway that their identifiers have in BiGG, VMH, KEGG or MetaCyc, so a group may be only a fragment of its pathway.

1. FMN dependent monooxygenase  ethanesulfonate (FDMO1)
   O2 + Ethanesulfonate + Flavin mononucleotide reduced -> Acetaldehyde + FMN + H+ + H2O + Sulfite  (cytosol)
   Genes: WP_092379717.1

2. FmnRD dependent monooxygenase  methanesulfonate (FDMO_1)
   Methanesulfonate + O2 + Flavin mononucleotide reduced -> Formaldehyde + FMN + H+ + H2O + Sulfite  (cytosol)
   Genes: WP_092379717.1

3. FMN dependent monooxygenase  butanesulfonate (FDMO2_1)
   O2 + Butanesulfonate + Flavin mononucleotide reduced -> Butanal + FMN + H+ + H2O + Sulfite  (cytosol)
   Genes: WP_092379717.1

4. FMN dependent monooxygenase  hexanesulfonate (FDMO3_1)
   O2 + Flavin mononucleotide reduced + Hexanesulfonate -> FMN + H+ + H2O + Sulfite + Hexanal  (cytosol)
   Genes: WP_092379717.1

5. FMN dependent monooxygenase  taurine (FDMO4_1)
   O2 + Taurine + Flavin mononucleotide reduced -> FMN + H+ + H2O + Sulfite + Aminoacetaldehyde  (cytosol)
   Genes: WP_092379717.1

6. FMN dependent monooxygenase  sulfoacetate (FDMO5_1)
   O2 + Flavin mononucleotide reduced + Sulfoacetate -> FMN + Glyoxylate + H+ + H2O + Sulfite  (cytosol)
   Genes: WP_092379717.1

7. FMN dependent monooxygenase  isethionate (FDMO6_1)
   O2 + Flavin mononucleotide reduced + Isethionate -> FMN + Glycolaldehyde + H+ + H2O + Sulfite  (cytosol)
   Genes: WP_092379717.1